NAD(+) biosynthesis in Roseicyclus mahoneyensis

Class: Cofactor biosynthesis. Proteins placed by automatic annotation (unreviewed entries).

Sub-pathway: iminoaspartate from L-aspartate (dehydrogenase route)
Step 1 of 1: aspartate dehydrogenase (EC 1.4.1.21). Genes: nadX (C7455_11262, A0A316GAU6)
  L-aspartate + NAD(+) + H2O = oxaloacetate + NH4(+) + NADH + H(+) [RHEA:11788]
  L-aspartate + NADP(+) + H2O = oxaloacetate + NH4(+) + NADPH + H(+) [RHEA:11784]

Sub-pathway: nicotinate D-ribonucleotide from nicotinate
Step 1 of 1: nicotinate phosphoribosyltransferase (EC 6.3.4.21). Genes: pncB (C7455_10568, A0A316GY96)
  5-phospho-alpha-D-ribose 1-diphosphate + nicotinate + ATP + H2O = nicotinate beta-D-ribonucleotide + ADP + phosphate + diphosphate [RHEA:36163]

Sub-pathway: deamido-NAD(+) from nicotinate D-ribonucleotide
Step 1 of 1: nicotinate-nucleotide adenylyltransferase (EC 2.7.7.18). Genes: nadD (C7455_10849, A0A316GF20)
  nicotinate beta-D-ribonucleotide + ATP + H(+) = deamido-NAD(+) + diphosphate [RHEA:22860]

Sub-pathway: NAD(+) from deamido-NAD(+) (L-Gln route)
Step 1 of 1: NAD(+) synthase (glutamine-hydrolyzing) (EC 6.3.5.1). Genes: nadE (C7455_10767, A0A316GJD4)
  deamido-NAD(+) + L-glutamine + ATP + H2O = L-glutamate + AMP + diphosphate + NAD(+) + H(+) [RHEA:24384]

Sub-pathway: quinolinate from L-kynurenine
Step 2 of 3: kynureninase (EC 3.7.1.3). Genes: kynU (C7455_101339, A0A316H445)
  L-kynurenine + H2O = anthranilate + L-alanine + H(+) [RHEA:16813]
  3-hydroxy-L-kynurenine + H2O = 3-hydroxyanthranilate + L-alanine + H(+) [RHEA:25143]
